# Ribosome biogenesis in eukaryotes - Plectropomus leopardus (leopard coralgrouper)
KEGG pathway plep03008
Organism: Plectropomus leopardus (leopard coralgrouper) (Eukaryotes > Animals > Fishes > other Teleostei)
Projected from a reference pathway through KEGG orthologs, so not all of it need apply to this organism.
Class: Genetic Information Processing > Translation

[Genes]
pop1 (121945949): ribonucleases P\/MRP protein subunit POP1 isoform X1 [K01164; EC 3.1.26.5]
121938616: large subunit 28S/25S ribosomal RNA [K01982]
121939383: 5.8S ribosomal RNA [K01986]
121945993: casein kinase II subunit alpha-like [K03097; EC 2.7.11.1]
csnk2a2b (121950234): LOW QUALITY PROTEIN: casein kinase II subunit alpha' [K03097; EC 2.7.11.1]
121952001: LOW QUALITY PROTEIN: casein kinase II subunit alpha-like [K03097; EC 2.7.11.1]
121963576: uncharacterized protein LOC121963576 [K03097; EC 2.7.11.1]
121967035: casein kinase II subunit alpha'-like [K03097; EC 2.7.11.1]
121945190: casein kinase II subunit beta [K03115]
csnk2b (121957857): casein kinase II subunit beta [K03115]
eif6 (121964958): eukaryotic translation initiation factor 6 [K03264]
pop5 (121945047): LOW QUALITY PROTEIN: ribonuclease P\/MRP protein subunit POP5 [K03537; EC 3.1.26.5]
121966804: ribonuclease P\/MRP protein subunit POP5-like [K03537; EC 3.1.26.5]
pop4 (121945988): ribonuclease P protein subunit p29 [K03538; EC 3.1.26.5]
drosha (121960679): ribonuclease 3 isoform X1 [K03685; EC 3.1.26.3]
gtpbp4 (121951808): nucleolar GTP-binding protein 1 [K06943]
riok2 (121944648): serine/threonine-protein kinase RIO2 [K07179; EC 2.7.11.1]
nmd3 (121943807): 60S ribosomal export protein NMD3 [K07562]
ran (121947659): GTP-binding nuclear protein Ran [K07936]
ran (121947660): GTP-binding nuclear protein Ran [K07936]
rcl1 (121959565): RNA 3'-terminal phosphate cyclase-like protein [K11108]
gar1 (121948245): H\/ACA ribonucleoprotein complex subunit 1 [K11128]
dkc1 (121939073): H\/ACA ribonucleoprotein complex subunit DKC1 [K11131; EC 5.4.99.-]
nob1 (121937887): RNA-binding protein NOB1 [K11883]
xrn1 (121951847): 5'-3' exoribonuclease 1 [K12618; EC 3.1.13.-]
xrn2 (121955747): 5'-3' exoribonuclease 2 [K12619; EC 3.1.13.-]
121959239: NHP2-like protein 1 [K12845]
rexo2 (121952628): small fragment nuclease [K13288; EC 3.1.-.-]
nxf1a (121948021): nuclear RNA export factor 1 [K14284]
nxt2 (121948282): NTF2-related export protein 2 isoform X1 [K14285]
xpo1a (121942282): exportin-1 [K14290]
xpo1b (121954462): exportin-1 [K14290]
121940571: small nucleolar RNA U3 [K14483]
121942710: small nucleolar RNA U3 [K14483]
121954176: small nucleolar RNA U3 [K14483]
121954177: small nucleolar RNA U3 [K14483]
121962545: small nucleolar RNA U3 [K14483]
121967024: small nucleolar RNA U3 [K14483]
nat10 (121950668): RNA cytidine acetyltransferase [K14521; EC 2.3.1.-]
rpp38 (121945434): ribonuclease P protein subunit p38 [K14523; EC 3.1.26.5]
rpp38 (121965388): ribonuclease P protein subunit p38-like [K14523; EC 3.1.26.5]
121944201: uncharacterized protein LOC121944201 [K14525; EC 3.1.26.5]
rpp25l (121946014): ribonuclease P protein subunit p25-like protein [K14525; EC 3.1.26.5]
121950103: ribonuclease P protein subunit p25-like protein [K14525; EC 3.1.26.5]
pop7 (121962233): ribonuclease P protein subunit p20 [K14527; EC 3.1.26.5]
rpp40 (121951910): ribonuclease P protein subunit p40 [K14530; EC 3.1.26.5]
efl1 (121941870): elongation factor-like GTPase 1 [K14536; EC 3.6.5.-]
gnl2 (121946229): nucleolar GTP-binding protein 2 [K14537]
gnl3l (121950554): guanine nucleotide-binding protein-like 3-like protein [K14538]
gnl3 (121953799): guanine nucleotide-binding protein-like 3 [K14538]
121963719: large subunit GTPase 1 homolog [K14539; EC 3.6.1.-]
lsg1 (121966292): LOW QUALITY PROTEIN: large subunit GTPase 1 homolog [K14539; EC 3.6.1.-]
121943127: nucleolar protein 6-like [K14544]
nol6 (121943128): nucleolar protein 6-like [K14544]
121943129: nucleolar protein 6-like [K14544]
rrp7a (121957089): ribosomal RNA-processing protein 7 homolog A [K14545]
wdr43 (121953713): WD repeat-containing protein 43 [K14546]
utp4 (121950604): U3 small nucleolar RNA-associated protein 4 homolog [K14548]
utp15 (121944361): U3 small nucleolar RNA-associated protein 15 homolog [K14549]
heatr1 (121958991): LOW QUALITY PROTEIN: HEAT repeat-containing protein 1 [K14550]
wdr75 (121948955): WD repeat-containing protein 75 [K14552]
tbl3 (121957216): transducin beta-like protein 3 [K14555]
wdr3 (121948929): WD repeat-containing protein 3 [K14556]
121938147: U3 small nucleolar RNA-associated protein 6 homolog [K14557]
utp6 (121941877): LOW QUALITY PROTEIN: U3 small nucleolar RNA-associated protein 6 homolog [K14557]
pwp2h (121962804): PWP2 small subunit processome component [K14558]
mphosph10 (121948290): U3 small nucleolar ribonucleoprotein protein MPP10 [K14559]
imp3 (121951343): U3 small nucleolar ribonucleoprotein protein IMP3 [K14560]
imp4 (121944295): U3 small nucleolar ribonucleoprotein protein IMP4 [K14561]
fbl (121946011): rRNA 2'-O-methyltransferase fibrillarin [K14563; EC 2.1.1.-]
nop56 (121954749): nucleolar protein 56 [K14564]
nop58 (121962765): nucleolar protein 58 [K14565]
fcf1 (121953339): rRNA-processing protein FCF1 homolog [K14566]
si:dkey-251i10.3 (121948991): LOW QUALITY PROTEIN: U3 small nucleolar RNA-associated protein 14 homolog A [K14567]
emg1 (121945294): ribosomal RNA small subunit methyltransferase NEP1 [K14568; EC 2.1.1.260]
bms1 (121959178): ribosome biogenesis protein BMS1 homolog [K14569]
rexo1 (121940991): LOW QUALITY PROTEIN: RNA exonuclease 1 homolog [K14570; EC 3.1.-.-]
rexo5 (121942497): RNA exonuclease 5-like [K14570; EC 3.1.-.-]
zgc:152968 (121944053): RNA exonuclease 1 homolog [K14570; EC 3.1.-.-]
nvl (121955019): nuclear valosin-containing protein-like isoform X1 [K14571]
mdn1 (121955157): LOW QUALITY PROTEIN: midasin [K14572]
rbm28 (121950357): RNA-binding protein 28 [K14573]
afg2a (121947820): ATPase family protein 2 homolog isoform X1 [K14575]
ak6 (121944548): adenylate kinase isoenzyme 6 [K18532; EC 2.7.4.3]
